131111.13 (emmamglass/Bacterial_Pathogens_GENRE_Database): Starch and sucrose metabolism
Organism: Schaalia turicensis
19 reactions and 18 genes.
The model file names no subsystems; reactions are grouped by the subsystem or pathway that their identifiers have in BiGG, VMH, KEGG or MetaCyc, so a group may be only a fragment of its pathway.
Gene identifiers with a prefix, such as tpy:CQ11_05555, appear to be sequence matches in KEGG and can belong to other species.

reaction | equation | compartment | EC | gene rule | PMID
rxn32595_c: maltose glucohydrolase | H2O + Maltose <=> 2 ALPHA-D-GLUCOSE | cytosol | 3.2.1.20 | tpy:CQ11_05555 or acq:AM609_07580 | -
rxn28256_c: R06088 | H2O + Sucrose <=> FRUCTOSE + ALPHA-D-GLUCOSE | cytosol | 3.2.1.20, 3.2.1.26, 3.2.1.48 | tpy:CQ11_05555 or acq:AM609_07580 or soo:FBF35_02355 | -
rxn38344_c: Hexokinase | ATP + FRUCTOSE <=> ADP + H+ + 6-O-phosphonato-beta-D-fructofuranose | cytosol | 2.7.1.1, 2.7.1.4 | soo:FBF35_08080 | -
rxn19776_c: Adenosine Diphosphate Glucose Pyrophosphorylase | ATP + Glucose-1-phosphate => PPi + ADPglucose | cytosol | 2.7.7.27 | soo:FBF35_05875 | -
rxn06316_c: Cyclomaltodextrin dextrin-hydrolase (decyclizing) | Cyclomaltodextrin + H2O <=> Maltodextrin | cytosol | 3.2.1.54 | aji:C0Z10_08030 | -
rxn05800_c: UDP-glucose:glycogen 4-alpha-D-glucosyltransferase | UDP => UDP-glucose | cytosol | 2.4.1.11, 2.4.1.12, 2.4.1.168 | miv:C4E04_19710 | -
rxn15449_c: Protein-N(pai)-phosphohistidine:sugar N(pai)-phosphotransferase | Maltose + Protein N-pros-phosphohistidine <=> maltose-6-phosphate + Protein histidine | cytosol | 2.7.1.69 | amq:AMETH_4166 | -
rxn11965_c: rxn11965 | TRHL + Protein N-pros-phosphohistidine <=> Trehalose 6-phosphate + Protein histidine | cytosol | 2.7.1.69 | amq:AMETH_4166 | -
rxn15604_c: R06212 | Sucrose + Protein N-pros-phosphohistidine <=> 6-Phosphosucrose + Protein histidine | cytosol | 2.7.1.69 | soo:FBF35_02360 | -
rxn30018_c: Beta-Fructofuranosidase | 6-Phosphosucrose + H2O <=> D-glucose-6-phosphate + D-Fructose | cytosol | 3.2.1.26 | soo:FBF35_02355 | -
rxn06403_c: D-Glucoside glucohydrolase | D-Glucoside + H2O <=> ROH + D-Glucose | cytosol | 3.2.1.21 | lxy:O159_27230 or noa:BKM31_32915 | -
rxn34307_c: Glycoside Hydrolase Family 77 Protein, Located In Cytosol | Maltose <=> D-Glucose + Amylose | cytosol | 2.4.1.25 | amy:ADJ76_03940 | -
rxn31426_c: 1,4-alpha-D-Glucan:orthophosphate alpha-D-glucosyltransferase | Glucose-1-phosphate + Amylose <=> Phosphate + Starch | cytosol | 2.4.1.1 | soo:FBF35_02785 or let:O77CONTIG1_04657 or amy:ADJ76_03940 | -
rxn16841_c: R09995 | H2O + Starch <=> TRHL | cytosol | - | soo:FBF35_04255 | -
rxn16840_c: alpha-maltose 1-phosphate:(1->4)-alpha-D-glucan 4-alpha-D-maltosyltransferase | 4-O-alpha-D-glucopyranosyl-1-O-phosphonato-alpha-D-glucopyranose <=> Phosphate + 2 Amylose | cytosol | 2.4.99.16 | soo:FBF35_04240 | -
rxn33580_c: Cellobiose Glucohydrolase | CELB + H2O <=> 2 beta-D-Glucose | cytosol | 3.2.1.21 | lxy:O159_27230 or noa:BKM31_32915 | -
rxn37973_c: 1,4-alpha-D-glucan glucohydrolase | H2O => beta-D-Glucose | cytosol | 3.2.1.21, 3.2.1.3 | lxy:O159_27230 or noa:BKM31_32915 | -
rxn16792_c: ATP:alpha-maltose 1-phosphotransferase | ATP + Maltose <=> 4-O-alpha-D-glucopyranosyl-1-O-phosphonato-alpha-D-glucopyranose + ADP + H+ | cytosol | 2.7.1.175 | asla:NCTC11923_01353 | -
rxn15194_c: D-xylose xylohydrolase | H2O => beta-D-Xylose | cytosol | 3.2.1.37 | hol:HORIV_58920 | -

Genes: tpy:CQ11_05555, acq:AM609_07580, soo:FBF35_02355, soo:FBF35_04255, soo:FBF35_05875, soo:FBF35_02785, let:O77CONTIG1_04657, amy:ADJ76_03940, aji:C0Z10_08030, miv:C4E04_19710, amq:AMETH_4166, soo:FBF35_08080, lxy:O159_27230, noa:BKM31_32915, asla:NCTC11923_01353, hol:HORIV_58920, soo:FBF35_02360, soo:FBF35_04240